# Tryptophan metabolism - Acinetobacter soli
KEGG pathway asol00380
Organism: Acinetobacter soli (Prokaryotes > Bacteria > other Gammaproteobacteria > Acinetobacter)
Derived from the reference map by orthology, which does not show that the pathway is active here.
Class: Metabolism > Amino acid metabolism

## Reactions
- L-Formylkynurenine => L-Kynurenine. L-Formylkynurenine + H2O <=> Formate + L-Kynurenine (R01959, EC 3.5.1.9). Catalysed by arylformamidase: BEN76_07455.
- 3-Hydroxy-L-kynurenine => 3-Hydroxyanthranilate. 3-Hydroxy-L-kynurenine + H2O <=> 3-Hydroxyanthranilate + L-Alanine (R02668, EC 3.7.1.3). Catalysed by kynureninase: BEN76_07465.
- 3-Hydroxyanthranilate => Cinnavalininate. 2 3-Hydroxyanthranilate + 4 Oxygen <=> Cinnavalininate + 2 Superoxide + 2 Hydrogen peroxide + 2 H+ (R02670, EC 1.11.1.21, 1.11.1.6). Catalysed by catalase: BEN76_06250; catalase-peroxidase: BEN76_15290.
- Indole-3-acetaldehyde => Indole-3-acetate. Indole-3-acetaldehyde + NAD+ + H2O <=> Indole-3-acetate + NADH + H+ (R02678, EC 1.2.1.3). Catalysed by aldehyde dehydrogenase (NAD+): BEN76_08970.
- (Indol-3-yl)acetamide => Indole-3-acetate. (Indol-3-yl)acetamide + H2O <=> Indole-3-acetate + Ammonia (R03096, EC 3.5.1.4). Catalysed by amidase: BEN76_04965.
- L-Formylkynurenine => Formylanthranilate. L-Formylkynurenine + H2O <=> Formylanthranilate + L-Alanine (R03936, EC 3.7.1.3). Catalysed by kynureninase: BEN76_07465.
- Formylanthranilate => Anthranilate. Formylanthranilate + H2O <=> Formate + Anthranilate (R00988, EC 3.5.1.9). Catalysed by arylformamidase: BEN76_07455.
- L-Kynurenine => Anthranilate. L-Kynurenine + H2O <=> Anthranilate + L-Alanine (R00987, EC 3.7.1.3). Catalysed by kynureninase: BEN76_07465.
- 2-Oxoadipate => Glutaryl-CoA. 2-Oxoadipate + CoA + NAD+ <=> Glutaryl-CoA + CO2 + NADH + H+ (R01933, EC 1.2.1.-). Catalysed by dihydrolipoyl dehydrogenase: BEN76_06220, BEN76_00665, BEN76_10815; 2-oxoglutarate dehydrogenase E2 component (dihydrolipoamide succinyltransferase): BEN76_00660.
- Glutaryl-CoA => Crotonoyl-CoA. Glutaryl-CoA + Electron-transferring flavoprotein <=> Crotonoyl-CoA + Reduced electron-transferring flavoprotein + CO2 (R02488, EC 1.3.8.6). Catalysed by glutaryl-CoA dehydrogenase: BEN76_04510.
- Crotonoyl-CoA => (S)-3-Hydroxybutanoyl-CoA. (S)-3-Hydroxybutanoyl-CoA <=> Crotonoyl-CoA + H2O (R03026, EC 4.2.1.17). Catalysed by enoyl-CoA hydratase: BEN76_05340, BEN76_04705; 3-hydroxyacyl-CoA dehydrogenase / enoyl-CoA hydratase / 3-hydroxybutyryl-CoA epimerase: BEN76_00110; 3-hydroxyacyl-CoA dehydrogenase / enoyl-CoA hydratase / 3-hydroxybutyryl-CoA epimerase / enoyl-CoA isomerase: BEN76_14775.
- (S)-3-Hydroxybutanoyl-CoA => Acetoacetyl-CoA. (S)-3-Hydroxybutanoyl-CoA + NAD+ <=> Acetoacetyl-CoA + NADH + H+ (R01975, EC 1.1.1.35). Catalysed by 3-hydroxyacyl-CoA dehydrogenase / enoyl-CoA hydratase / 3-hydroxybutyryl-CoA epimerase: BEN76_00110; 3-hydroxyacyl-CoA dehydrogenase / enoyl-CoA hydratase / 3-hydroxybutyryl-CoA epimerase / enoyl-CoA isomerase: BEN76_14775.
- Acetoacetyl-CoA => Acetyl-CoA. 2 Acetyl-CoA <=> CoA + Acetoacetyl-CoA (R00238, EC 2.3.1.9). Catalysed by acetyl-CoA C-acetyltransferase: BEN76_00115, BEN76_02195, BEN76_05795, BEN76_10080, BEN76_16435, BEN76_16455.
- 5-Hydroxy-N-formylkynurenine => 5-Hydroxykynurenine. 5-Hydroxy-N-formylkynurenine + H2O <=> 5-Hydroxykynurenine + Formate (R04911, EC 3.5.1.9). Catalysed by arylformamidase: BEN76_07455.
- 5-Hydroxyindoleacetaldehyde => 5-Hydroxyindoleacetate. 5-Hydroxyindoleacetaldehyde + NAD+ + H2O <=> 5-Hydroxyindoleacetate + H+ + NADH (R04903, EC 1.2.1.3). Catalysed by aldehyde dehydrogenase (NAD+): BEN76_08970.
